urea cycle

Organism: Kalanchoe laxiflora
Source: KlaxifloraCyc enzyme list, placed on PMN pathways by enzyme name (computationally predicted pathway/genome database)

Identifier: PWY-4984
Synonyms: Krebs ornithine cycle; Krebs-Henseleit cycle
Pathway class: Nitrogen Compound Metabolism
Evidence in the reference record: computational

Summary (from the reference record of this pathway):
General background: L-arginine is an essential protein amino acid which is involved in a variety of vital cellular and developmental functions and is metabolized in several pathways, e.g. in the urea cycle (this pathway). Arginine contributes to the biosynthesis of polyamines (compare superpathway of polyamine biosynthesis), represents a storage and transport form of nitrogen and is a precursor for the formation of the signaling molecule nitric oxide (NO) (see citrulline-nitric oxide cycle) [PMID 13958361]. It has been shown that in plants arginine embodies the highest amount of free amino acid nitrogen which can reach up to 50% in developing seedlings [PMID 16666818]. In this cycle urea is formed from two amino groups stemming from arginine and ammonia. In comparison to ammonia urea is a rather nontoxic compound and may serve as storage compound for recyclable nitrogen. About the pathway: Most but not all enzymes involved in the urea cycle have been characterized in plants. While information about argininosuccinate synthase and carbamoyl phosphate synthase (ammonia) remains sparse the three residual enzymes, ornithine carbamoyltransferase, argininosuccinate lyase and arginase have been distinguished in Arabidopsis thaliana. The cDNA encoding for ornithine carbamoyltransferase (OTC) catalyzing the formation of citrulline has been identified from a T-DNA-tagged mutant [PMID 10561504] and the argininosuccinate lyase, the enzyme that reversibly converts argininosuccinate to arginine and fumarate has been partially purified from Arabidopsis [PMID 17651442]. The last step in the pathway the hydrolyzation of arginine to form ornithine under the liberation of urea is catalyzed by arginase. The enzymatic activity has bee confirmed by functional complementation of an arginase-deficient yeast mutant [PMID 7770544]. Arginase has been localized to mitochondria in soybean [PMID 10787060] which is also expected to be the case for other plants. Therefore arginine must enter the mitochondrion for further metabolization (e.g. arginase), and the resulting ornithine is exported from this organelle indicating the existence of amino acid transporters involved in the pathway. Recently mitochondrial transporters specific for arginine have been found and characterized in Arabidopsis supporting the current view of the pathway [PMID 16730327].

Steps:
1. 2 ATP + hydrogen carbonate + ammonium => 2 ADP + phosphate + carbamoyl phosphate + 2 H+ (EC 6.3.4.16; RXN-13202)
   enzyme: ammonia-dependent carbamoyl-phosphate synthase, encoded by Kalax.0045s0125, Kalax.0872s0018, Kalax.0032s0149, Kalax.0014s0196, Kalax.0393s0002, Kalax.0394s0008, Kalax.0109s0037, Kalax.0055s0136, Kalax.0210s0043
2. L-ornithine + carbamoyl phosphate <=> H+ + L-citrulline + phosphate (EC 2.1.3.3; ORNCARBAMTRANSFER-RXN)
   enzyme: ornithine carbamoyltransferase, encoded by Kalax.1563s0001, Kalax.0141s0060
   follows step 5
3. L-aspartate + L-citrulline + ATP => H+ + L-arginino-succinate + diphosphate + AMP (EC 6.3.4.5; ARGSUCCINSYN-RXN)
   enzyme: argininosuccinate synthase, encoded by Kalax.0002s0311, Kalax.0327s0047
4. L-arginino-succinate => L-arginine + fumarate (EC 4.3.2.1; ARGSUCCINLYA-RXN)
   enzyme: argininosuccinate lyase, encoded by Kalax.0067s0038
5. H2O + L-arginine => urea + L-ornithine (EC 3.5.3.1; ARGINASE-RXN)
   enzyme: arginase, encoded by Kalax.0627s0015, Kalax.0321s0009

Genes (16): Kalax.0045s0125, Kalax.0872s0018, Kalax.0032s0149, Kalax.0014s0196, Kalax.0393s0002, Kalax.0394s0008, Kalax.0109s0037, Kalax.0055s0136, Kalax.0210s0043, Kalax.1563s0001, Kalax.0141s0060, Kalax.0002s0311, Kalax.0327s0047, Kalax.0067s0038, Kalax.0627s0015, Kalax.0321s0009
